A KEGG organism pathway
Organism: Sporomusa carbonis (Prokaryotes > Bacteria > other Bacillota > Sporomusa)
Genes are placed on KEGG's reference pathway by orthology. The organism may not use every step.

Reaction sequence 1 (genes listed for only part of it)
Step 1: Propanoyl-CoA => (S)-Methylmalonyl-CoA. Reaction R01859. No gene is listed for this step.
Step 2: (S)-Methylmalonyl-CoA => (R)-Methylmalonyl-CoA. (R)-Methylmalonyl-CoA <=> (S)-Methylmalonyl-CoA (R02765, EC 5.1.99.1). Catalysed by methylmalonyl-CoA/ethylmalonyl-CoA epimerase: epi_2 (SCACP_06550), epi_3 (SCACP_13310).
Step 3: (R)-Methylmalonyl-CoA <=> Succinyl-CoA (R00833, EC 5.4.99.2). Catalysed by methylmalonyl-CoA mutase, N-terminal domain: bhbA_1 (SCACP_06520), bhbA_2 (SCACP_13280); methylmalonyl-CoA mutase, C-terminal domain: scpA_1 (SCACP_06530), scpA_2 (SCACP_13290).

Further reactions
Acetyl-CoA => Acetoacetyl-CoA. 2 Acetyl-CoA <=> CoA + Acetoacetyl-CoA (R00238, EC 2.3.1.9). Catalysed by acetyl-CoA C-acetyltransferase: thlA_1 (SCACP_00250), thlA_2 (SCACP_00440), thlA_3 (SCACP_00630), thlA_4 (SCACP_05090), thlA_5 (SCACP_29660), thlA_6 (SCACP_35560).
(R)-3-Hydroxybutanoyl-CoA => Crotonoyl-CoA. (R)-3-Hydroxybutanoyl-CoA <=> Crotonoyl-CoA + H2O (R03027, EC 4.2.1.55). Catalysed by 3-hydroxybutyryl-CoA dehydratase: phaJ_1 (SCACP_00210), phaJ_2 (SCACP_00400), phaJ_3 (SCACP_00590), phaJ_4 (SCACP_35590).
(2S)-Ethylmalonyl-CoA <=> (2R)-Ethylmalonyl-CoA (R09979, EC 5.1.99.1). Catalysed by methylmalonyl-CoA/ethylmalonyl-CoA epimerase: epi_2, epi_3.
2-Phosphoglycolate => Glycolate. 2-Phosphoglycolate + H2O <=> Glycolate + Orthophosphate (R01334, EC 3.1.3.18). Catalysed by phosphoglycolate phosphatase: SCACP_34830.
Glyoxylate + L-Glutamate => 2-Oxoglutarate + Glycine. Glycine + 2-Oxoglutarate <=> Glyoxylate + L-Glutamate (R00372, EC 2.6.1.-). Catalysed by 2-aminoadipate transaminase: hisC_1 (SCACP_10610).
Glyoxylate => Glycine. L-Alanine + Glyoxylate <=> Pyruvate + Glycine (R00369, EC 2.6.1.-). Catalysed by 2-aminoadipate transaminase: hisC_1.
Glycine => L-Serine. 5,10-Methylenetetrahydrofolate + Glycine + H2O <=> Tetrahydrofolate + L-Serine (R00945, EC 2.1.2.1). Catalysed by glycine hydroxymethyltransferase: glyA (SCACP_33140).
Hydroxypyruvate => D-Glycerate. D-Glycerate + NAD+ <=> Hydroxypyruvate + NADH + H+ (R01388, EC 1.1.1.26). Catalysed by glyoxylate reductase: ghrB (SCACP_22470).
Glycine => Ammonia. Glycine + Tetrahydrofolate + NAD+ <=> 5,10-Methylenetetrahydrofolate + Ammonia + CO2 + NADH + H+ (R01221, EC 1.4.1.27). Catalysed by glycine cleavage system P protein (glycine dehydrogenase) subunit 1: gcvPA (SCACP_38810); glycine cleavage system P protein (glycine dehydrogenase) subunit 2: gcvPB (SCACP_38800); dihydrolipoyl dehydrogenase: sthA (SCACP_09160), pdhD (SCACP_24360), lpd (SCACP_38760); glycine cleavage system T protein (aminomethyltransferase): gcvT (SCACP_38830); glycine cleavage system H protein: gcvH (SCACP_38820).
L-Glutamate => L-threo-3-Methylaspartate. L-threo-3-Methylaspartate <=> L-Glutamate (R00262, EC 5.4.99.1). Catalysed by methylaspartate mutase sigma subunit: glmS_2 (SCACP_11140); methylaspartate mutase epsilon subunit: glmE (SCACP_11160).
L-threo-3-Methylaspartate => Mesaconate. L-threo-3-Methylaspartate <=> Mesaconate + Ammonia (R03696, EC 4.3.1.2). Catalysed by methylaspartate ammonia-lyase: SCACP_11170.
Formate <=> CO2. Formate + NAD+ <=> H+ + CO2 + NADH (R00519, EC 1.17.1.9). Catalysed by formate dehydrogenase subunit gamma: SCACP_31180.
Glycolate <=> Glyoxylate. Glycolate + NAD+ <=> Glyoxylate + NADH + H+ (R00717, EC 1.1.1.26). Catalysed by glyoxylate reductase: ghrB.
L-Glutamate => L-Glutamine. ATP + L-Glutamate + Ammonia <=> ADP + Orthophosphate + L-Glutamine (R00253, EC 6.3.1.2). Catalysed by glutamine synthetase: SCACP_20480.
Hydroxypyruvate <=> 2-Hydroxy-3-oxopropanoate (R01394, EC 5.3.1.22). Catalysed by hydroxypyruvate isomerase: hyi (SCACP_05060).
D-Glycerate <=> 2-Hydroxy-3-oxopropanoate. D-Glycerate + NAD+ <=> 2-Hydroxy-3-oxopropanoate + NADH + H+ (R01745, EC 1.1.1.60). Catalysed by 2-hydroxy-3-oxopropionate reductase: garR (SCACP_36210).
D-Glycerate <=> 2-Hydroxy-3-oxopropanoate. D-Glycerate + NADP+ <=> 2-Hydroxy-3-oxopropanoate + NADPH + H+ (R01747, EC 1.1.1.60). Catalysed by 2-hydroxy-3-oxopropionate reductase: garR.
D-Glycerate => 2-Phospho-D-glycerate. D-Glycerate + ATP <=> 2-Phospho-D-glycerate + ADP (R08572, EC 2.7.1.165). Catalysed by glycerate 2-kinase: glxK (SCACP_05530).
Acetate => Acetyl-CoA. ATP + Acetate + CoA <=> AMP + Diphosphate + Acetyl-CoA (R00235, EC 6.2.1.1). Catalysed by acetyl-CoA synthetase: acsA (SCACP_09770).
4-Hydroxy-2-oxoglutarate <=> Pyruvate + Glyoxylate (R00470, EC 4.1.3.42). Catalysed by 2-dehydro-3-deoxyphosphogluconate aldolase / (4S)-4-hydroxy-2-oxoglutarate aldolase: kdgA (SCACP_35230).

The pathway described above: Glyoxylate and dicarboxylate metabolism - Sporomusa carbonis
KEGG pathway scao00630
Class: Metabolism > Carbohydrate metabolism

Modules complete in this genome
Glycine cleavage system (M00621)
